Cushing syndrome - Trichechus manatus latirostris (Florida manatee)
KEGG pathway tmu04934
Organism: Trichechus manatus latirostris (Florida manatee) (Eukaryotes > Animals > Mammals > other Eutheria)
Genes are placed on KEGG's reference pathway by orthology. The organism may not use every step.
Class: Human Diseases > Endocrine and metabolic disease

[Interactions and regulation (reference wiring, genes placed by orthology)]
CRH activates CRHR1/CRHR2.
CRHR1/CRHR2 activates GNAS/101348142 [GNAS].
GNAS/101348142 [GNAS] activates ADCY1 group (ADCY1, ADCY2, ADCY3, ADCY4, ADCY5, ADCY6, ADCY7, ADCY8, ADCY9).
ADCY1 group activates 3',5'-Cyclic AMP.
3',5'-Cyclic AMP activates PRKACB/PRKACA.
PRKACB/PRKACA activates CACNA1C group (CACNA1C, CACNA1D, CACNA1F, CACNA1S).
PRKACB/PRKACA activates RAP1A/RAP1B and CREB1 group (CREB1, ATF2, ATF4, CREB3L1, CREB3L4, CREB3L2, CREB3, CREB3L3, CREB5, ATF6B) by phosphorylation.
RAP1A/RAP1B activates BRAF.
BRAF activates MAP2K1/MAP2K2 by phosphorylation.
MAP2K1/MAP2K2 activates MAPK3/MAPK1 by phosphorylation.
MAPK3/MAPK1 activates NR4A1 by phosphorylation.
NR4A1 induces expression of POMC.
CREB1 group induces expression of POMC.
The complex of MEN1 + ASH2L group (ASH2L, RBBP5, KMT2A, KMT2D) induces expression of CDKN2C, 101351137 [CDKN2B], 101345867 [CDKN2A] and CDKN1B.
101345867 [CDKN2A] inhibits the complex of CCND1 + CDK4.
The complex of CCND1 + CDK4 phosphorylates RB1.
RB1 has lost its interaction with E2F1/E2F2/E2F3.
101351137 [CDKN2B] inhibits the complex of CCND1 + CDK4.
CDKN2C inhibits the complex of CCND1 + CDK4.
CDKN1B inhibits the complex of CDK2 + CCNE1/CCNE2.
The complex of CDK2 + CCNE1/CCNE2 phosphorylates RB1.
RASD1 has lost its interaction with GNAI2/GNAI1/GNAI3.
GNAI2/GNAI1/GNAI3 inhibits ADCY1 group.
Calcium cation activates CAMK2B group (CAMK2B, CAMK2D, CAMK2A, CAMK2G).
CAMK2B group activates RAP1A/RAP1B.
2,3,7,8-Tetrachlorodibenzodioxin binds AHR.
The complex of AHR + ARNT induces expression of CDKN1B.
CDKN1A inhibits the complex of CDK2 + CCNE1/CCNE2.
USP8 activates EGFR.
EGFR indirectly activates MAPK3/MAPK1.
POMC activates the complex of MRAP + MC2R.
AGT activates AGTR1.
AGTR1 activates GNA11/101347192 [GNAQ].
GNA11/101347192 [GNAQ] activates PLCB3 group (PLCB3, PLCB2, PLCB1, PLCB4).
PLCB3 group activates D-myo-Inositol 1,4,5-trisphosphate.
D-myo-Inositol 1,4,5-trisphosphate activates ITPR1/ITPR2/ITPR3.
MC2R activates GNAS/101348142 [GNAS].
PRKACB/PRKACA inhibits KCNK2.
PRKACB/PRKACA activates NR5A1, NR4A1, SP1, PBX1 and CREB1 group.
NR5A1 induces expression of 101354125 [CYP11B1], 101354636 [CYP17A], STAR and NCEH1.
CREB1 group induces expression of STAR, 101354125 [CYP11B1], 101354636 [CYP17A] and NCEH1.
PBX1 induces expression of 101354125 [CYP11B1], 101354636 [CYP17A], STAR and NCEH1.
SP1 induces expression of 101354125 [CYP11B1], 101354636 [CYP17A], STAR and NCEH1.
NR4A1 induces expression of 101354125 [CYP11B1], 101354636 [CYP17A], STAR and NCEH1.
Calcium cation inhibits KCNK2.
WNT2 group (WNT2, WNT2B, WNT3, WNT3A, WNT4, WNT5A, WNT5B, WNT6, WNT7A, WNT7B, WNT8B, WNT8A, WNT9B, WNT9A, WNT10A, WNT10B, WNT11, WNT16, WNT1) activates FZD7 group (FZD7, FZD1, FZD2, FZD3, FZD4, FZD5, FZD8, FZD6, FZD10, FZD9).
FZD7 group activates DVL1/DVL2/DVL3.
DVL1/DVL2/DVL3 inhibits GSK3B.
GSK3B inhibits the complex of APC/APC2 + AXIN1/AXIN2 + CTNNB1 by phosphorylation.
The complex of APC/APC2 + AXIN1/AXIN2 + CTNNB1 activates TCF7 group (TCF7, TCF7L1, TCF7L2, LEF1).

[Genes]
HSD3B2 (101358325): 3 beta-hydroxysteroid dehydrogenase/Delta 5-->4-isomerase type 2 [K00070; EC 1.1.1.145, 5.3.3.1]
WNT2 (101344186): protein Wnt-2 [K00182]
WNT2B (101351340): protein Wnt-2b [K00182]
WNT3 (101341899): proto-oncogene Wnt-3 [K00312]
WNT3A (101345396): protein Wnt-3a [K00312]
WNT4 (101361433): LOW QUALITY PROTEIN: protein Wnt-4 [K00408]
WNT5A (101358885): protein Wnt-5a isoform X2 [K00444]
WNT5B (101359902): protein Wnt-5b [K00444]
WNT6 (101341737): LOW QUALITY PROTEIN: protein Wnt-6 [K00445]
101354125: cytochrome P450 11B1, mitochondrial isoform X1 [K00497; EC 1.14.15.4]
101357207: cholesterol side-chain cleavage enzyme, mitochondrial [K00498; EC 1.14.15.6]
101354636: steroid 17-alpha-hydroxylase/17,20 lyase [K00512; EC 1.14.14.19, 1.14.14.32]
101359524: steroid 21-hydroxylase [K00513; EC 1.14.14.16]
WNT7A (101341781): protein Wnt-7a [K00572]
WNT7B (101348949): protein Wnt-7b [K00572]
WNT8B (101342296): protein Wnt-8b [K00714]
WNT8A (101342423): protein Wnt-8a [K00714]
WNT9B (101342156): protein Wnt-9b [K01064]
WNT9A (101360002): protein Wnt-9a [K01064]
WNT10A (101347671): protein Wnt-10a [K01357]
WNT10B (101351717): protein Wnt-10b [K01357]
WNT11 (101340313): protein Wnt-11 [K01384]
WNT16 (101359317): protein Wnt-16 [K01558]
FH (101349879): fumarate hydratase, mitochondrial [K01679; EC 4.2.1.2]
APC (101341158): adenomatosis polyposis coli protein [K02085]
APC2 (101346660): adenomatosis polyposis coli protein [K02085]
CDK4 (101355276): cyclin-dependent kinase 4 [K02089; EC 2.7.11.22]
CTNNB1 (101351897): catenin beta 1 [K02105]
AXIN1 (101346985): axin 1 [K02157]
CDK2 (101355616): cyclin-dependent kinase 2 isoform X2 [K02206; EC 2.7.11.22]
FZD2 (101347661): frizzled-2 [K02235]
FZD3 (101357820): frizzled-3 [K02329]
DVL1 (101353682): segment polarity protein dishevelled homolog DVL-1 isoform X1 [K02353]
DVL2 (101360142): segment polarity protein dishevelled homolog DVL-2 [K02353]
DVL3 (101362049): segment polarity protein dishevelled homolog DVL-3 [K02353]
FZD4 (101359840): frizzled-4 [K02354]
FZD5 (101358150): frizzled-5 [K02375]
FZD8 (101361647): frizzled-8 [K02375]
FZD6 (101348322): frizzled-6 [K02376]
FZD7 (101347003): frizzled-7 [K02432]
FZD1 (101348994): frizzled-1 [K02432]
TCF7 (101350837): LOW QUALITY PROTEIN: transcription factor 7 [K02620]
FZD10 (101356576): frizzled-10 [K02842]
FZD9 (101360249): frizzled-9 [K02842]
GSK3B (101349186): glycogen synthase kinase 3 beta [K03083; EC 2.7.11.26]
WNT1 (101352160): proto-oncogene Wnt-1 [K03209]
AGTR1 (101346145): type-1 angiotensin II receptor [K04166]
MC2R (101345427): adrenocorticotropic hormone receptor [K04200]
PRKACB (101342638): cAMP-dependent protein kinase catalytic subunit beta isoform X1 [K04345; EC 2.7.11.11]
PRKACA (101348995): cAMP-dependent protein kinase catalytic subunit alpha [K04345; EC 2.7.11.11]
RAP1A (101352801): Ras-related protein Rap-1A [K04353]
EGFR (101356822): epidermal growth factor receptor [K04361; EC 2.7.10.1]
BRAF (101353421): B-Raf proto-oncogene serine/threonine-protein kinase [K04365; EC 2.7.11.1]
MAP2K1 (101343332): mitogen-activated protein kinase kinase 1 [K04368; EC 2.7.12.2]
MAP2K2 (101341078): mitogen-activated protein kinase kinase 2 [K04369; EC 2.7.12.2]
MAPK3 (101340589): mitogen-activated protein kinase 1/3 [K04371; EC 2.7.11.24]
MAPK1 (101358526): mitogen-activated protein kinase 1/3 [K04371; EC 2.7.11.24]
ATF4 (101345357): cyclic AMP-dependent transcription factor ATF-4 [K04374]
AXIN2 (101347495): axin 2 [K04385]
ATF2 (101359884): cyclic AMP-dependent transcription factor ATF-2 [K04450]
NR4A1 (101346441): nuclear receptor subfamily 4 group A member 1 isoform X2 [K04465]
TCF7L1 (101341696): transcription factor 7-like 1 [K04490]
TCF7L2 (101345532): transcription factor 7-like 2 isoform X1 [K04491]
LEF1 (101345125): lymphoid enhancer-binding factor 1 isoform X2 [K04492]
CCND1 (101359745): G1/S-specific cyclin-D1 [K04503]
CAMK2B (101353082): calcium/calmodulin-dependent protein kinase (CaM kinase) II [K04515; EC 2.7.11.17]
CAMK2D (101353435): calcium/calmodulin-dependent protein kinase (CaM kinase) II [K04515; EC 2.7.11.17]
CAMK2A (101359224): calcium/calmodulin-dependent protein kinase (CaM kinase) II [K04515; EC 2.7.11.17]
CAMK2G (101361961): calcium/calmodulin-dependent protein kinase (CaM kinase) II [K04515; EC 2.7.11.17]
CRHR1 (101340626): corticotropin-releasing factor receptor 1 isoform X1 [K04578]
CRHR2 (101354427): corticotropin-releasing factor receptor 2 [K04579]
GNAI2 (101341952): guanine nucleotide-binding protein G(i) subunit alpha-2 isoform X1 [K04630]
GNAI1 (101343271): guanine nucleotide-binding protein G(i) subunit alpha-1 [K04630]
GNAI3 (101346092): guanine nucleotide-binding protein G(k) subunit alpha [K04630]
101348142: guanine nucleotide-binding protein G(s) subunit alpha [K04632]
GNAS (101361837): guanine nucleotide-binding protein G(s) subunit alpha [K04632]
101347192: guanine nucleotide-binding protein G(q) subunit alpha [K04634]
GNA11 (101345890): guanine nucleotide-binding protein subunit alpha-11 [K04635]
SP1 (101349790): transcription factor Sp1 [K04684]
101351137: cyclin-dependent kinase 4 inhibitor B [K04685]
CACNA1C (101360945): voltage-dependent L-type calcium channel subunit alpha-1C isoform X1 [K04850]
CACNA1D (101357085): voltage-dependent L-type calcium channel subunit alpha-1D isoform X1 [K04851]
CACNA1F (101340818): voltage-dependent L-type calcium channel subunit alpha-1F isoform X1 [K04853]
CACNA1G (101351856): voltage-dependent T-type calcium channel subunit alpha-1G isoform X1 [K04854]
CACNA1H (101344111): voltage-dependent T-type calcium channel subunit alpha-1H [K04855]
CACNA1I (101345870): voltage-dependent T-type calcium channel subunit alpha-1I [K04856]
CACNA1S (101343945): voltage-dependent L-type calcium channel subunit alpha-1S [K04857]
KCNA4 (101352074): potassium voltage-gated channel subfamily A member 4 [K04877]
KCNK2 (101349413): potassium channel subfamily K member 2 isoform X1 [K04913]
KCNK3 (101355436): potassium channel subfamily K member 3 [K04914]
ITPR1 (101346534): inositol 1,4,5-trisphosphate receptor type 1 [K04958]
ITPR2 (101356404): inositol 1,4,5-trisphosphate receptor type 2 [K04959]
ITPR3 (101354392): inositol 1,4,5-trisphosphate receptor type 3 [K04960]
POMC (101350203): pro-opiomelanocortin [K05228]
CRH (101344702): corticoliberin [K05256]
PLCB3 (101344242): 1-phosphatidylinositol 4,5-bisphosphate phosphodiesterase beta-3 [K05858; EC 3.1.4.11]
PLCB2 (101349967): 1-phosphatidylinositol 4,5-bisphosphate phosphodiesterase beta-2 isoform X1 [K05858; EC 3.1.4.11]
PLCB1 (101352296): 1-phosphatidylinositol 4,5-bisphosphate phosphodiesterase beta-1 isoform X1 [K05858; EC 3.1.4.11]
PLCB4 (101361375): 1-phosphatidylinositol 4,5-bisphosphate phosphodiesterase beta-4 [K05858; EC 3.1.4.11]
CREB1 (101356881): cyclic AMP-responsive element-binding protein 1 isoform X1 [K05870]
RB1 (101355952): retinoblastoma-associated protein isoform X3 [K06618]
E2F3 (101346679): transcription factor E2F3 isoform X1 [K06620]
101345867: cyclin-dependent kinase inhibitor 2A [K06621]
CDKN2C (101341387): cyclin-dependent kinase inhibitor 2C [K06622]
CDKN1B (101360273): cyclin-dependent kinase inhibitor 1B [K06624]
CDKN1A (101342008): cyclin-dependent kinase inhibitor 1A [K06625]
CCNE1 (101344099): G1/S-specific cyclin-E1 [K06626]
CCNE2 (101361662): G1/S-specific cyclin-E2 [K06626]
RAP1B (101348129): Ras-related protein Rap-1B [K07836]
RASD1 (101353504): RAS, dexamethasone-induced Ras-related protein 1 [K07843]
ADCY1 (101354868): adenylate cyclase 1 [K08041; EC 4.6.1.1]
ADCY2 (101360334): adenylate cyclase 2 [K08042; EC 4.6.1.1]
ADCY3 (101349290): adenylate cyclase 3 [K08043; EC 4.6.1.1]
ADCY4 (101350438): adenylate cyclase 4 [K08044; EC 4.6.1.1]
ADCY5 (101346041): adenylate cyclase 5 [K08045; EC 4.6.1.1]
ADCY6 (101349243): adenylate cyclase 6 [K08046; EC 4.6.1.1]
ADCY7 (101341715): adenylate cyclase 7 [K08047; EC 4.6.1.1]
ADCY8 (101350704): adenylate cyclase 8 [K08048; EC 4.6.1.1]
ADCY9 (101344705): adenylate cyclase 9 [K08049; EC 4.6.1.1]
NR5A1 (101359885): steroidogenic factor 1 isoform X1 [K08560]
CREB5 (101345798): cyclic AMP-responsive element-binding protein 5 isoform X1 [K09047]
CREB3L1 (101344076): cyclic AMP-responsive element-binding protein 3-like protein 1 [K09048]
CREB3L4 (101344337): cyclic AMP-responsive element-binding protein 3-like protein 4 [K09048]
CREB3L2 (101349137): cyclic AMP-responsive element-binding protein 3-like protein 2 [K09048]
CREB3 (101352607): cyclic AMP-responsive element-binding protein 3 [K09048]
CREB3L3 (101355964): cyclic AMP-responsive element-binding protein 3-like protein 3 [K09048]
ATF6B (101359783): cyclic AMP-dependent transcription factor ATF-6 beta [K09049]
AHR (101351498): aryl hydrocarbon receptor [K09093]
ARNT (101340519): aryl hydrocarbon receptor nuclear translocator [K09097]
KMT2A (101351964): histone-lysine N-methyltransferase 2A isoform X3 [K09186; EC 2.1.1.354]
KMT2D (101353099): histone-lysine N-methyltransferase 2D [K09187; EC 2.1.1.354]
PBX1 (101356255): pre-B-cell leukemia transcription factor 1 isoform X1 [K09355]
E2F2 (101357556): transcription factor E2F2 [K09389]
AGT (101351576): angiotensinogen [K09821]
USP8 (101348601): ubiquitin carboxyl-terminal hydrolase 8 isoform X1 [K11839; EC 3.4.19.12]
LDLR (101342003): low-density lipoprotein receptor [K12473]
PDE11A (101354922): dual 3',5'-cyclic-AMP and -GMP phosphodiesterase 11A [K13298; EC 3.1.4.17, 3.1.4.35]
SCARB1 (101343540): scavenger receptor class B member 1 [K13885]
NCEH1 (101359651): neutral cholesterol ester hydrolase 1 [K14349; EC 3.1.1.-]
RBBP5 (101350636): COMPASS component SWD1 [K14961]
ASH2L (101348029): Set1/Ash2 histone methyltransferase complex subunit ASH2 [K14964]
MEN1 (101346513): menin [K14970]
101348360: calcium release-activated calcium channel protein 1 [K16056]
STAR (101340320): steroidogenic acute regulatory protein, mitochondrial [K16931]
E2F1 (101357348): transcription factor E2F1 [K17454]
PDE8A (101358375): high affinity cAMP-specific and IBMX-insensitive 3',5'-cyclic phosphodiesterase 8A isoform X1 [K18437; EC 3.1.4.53]
PDE8B (101359618): high affinity cAMP-specific and IBMX-insensitive 3',5'-cyclic phosphodiesterase 8B [K18437; EC 3.1.4.53]
MRAP (101359144): melanocortin-2 receptor accessory protein [K22398]
ARMC5 (101360614): armadillo repeat-containing protein 5 [K22499]
